Glutathione metabolism in unclassified Erysipelotrichaceae (metagenomic species pangenome msp_0949)
Subsystem of Gut microbiome atlas model msp_0949, a genome-scale metabolic model of unclassified Erysipelotrichaceae (metagenomic species pangenome msp_0949). It holds 4 reactions.
The model file names no subsystems; reactions are grouped by the subsystem or pathway that their identifiers have in BiGG, VMH, KEGG or MetaCyc, so a group may be only a fragment of its pathway.

1. glutathione hydralase (periplasmic), EC 2.3.2.2, 3.4.11.4
   H2O + GSH <-> L-Glutamate + Cys-Gly  (cytosol)

2. membrane alanyl aminopeptidase, EC 3.4.11.2, 3.4.11.1, 3.4.11.23, 3.4.13.3
   H2O + Cys-Gly <-> Glycine + L-Cysteine  (cytosol)

3. 2'-deoxyribonucleoside-diphosphate:tryparedoxin-disulfide, EC 1.17.4.1
   H2O + 2'-Deoxyribonucleoside diphosphate + Tryparedoxin disulfide -> 2 H+ + Ribonucleoside diphosphate + Tryparedoxin  (cytosol)

4. 2'-deoxyribonucleoside-diphosphate:trypanothione-disulfide, EC 1.17.4.1
   TSH + Ribonucleoside diphosphate -> H2O + TSST + 2'-Deoxyribonucleoside diphosphate  (cytosol)